MapMan bin: Amino acid metabolism > biosynthesis > pyruvate family > pyruvate-derived amino acids > valine/leucine/isoleucine aminotransferase
Species: Hordeum vulgare
Database: MapMan bin assignment (PLAZA 5.0)
Identifier: 4.1.3.2.4
Parent bin: Amino acid metabolism > biosynthesis > pyruvate family > pyruvate-derived amino acids

Genes assigned to this bin (5):
Horvu_MOREX_1H01G011500, Horvu_MOREX_1H01G339400, Horvu_MOREX_2H01G588000, Horvu_MOREX_4H01G370600, Horvu_MOREX_4H01G522600
